Organism: Medicago truncatula

Inferred computationally, by protein orthology, from the curated rice pathway; names of forms and residue numbers follow that pathway's proteins.

Steps (the source gives no order; links and order are inferred where one step's product is used by another):

Step 1: peptidyl-prolyl cis/trans isomerization of OsIAA11
Reaction: Homologues of OsIAA11 -> Homologues of OsIAA11
Location: nucleoplasm
Catalyst: CYP2:IAA11, peptidyl-prolyl cis-trans isomerase activity (EC 5.2.1.8)
Where:
  Homologues of OsIAA11 = any of LOC11420300, LOC25484639
  CYP2:IAA11 = complex of Ghost homologue of CYP2, Homologues of OsIAA11
Leads to: step 2

Step 2: Interaction of cis-trans OsIAA11 conformer with the TIR1
Reaction: IAA + Homologues of OsIAA11 + LOC25484780 -> TIR1:IAA:cis-trans OsIAA11
Location: nucleoplasm
Where:
  IAA = indole-3-acetic acid
  TIR1:IAA:cis-trans OsIAA11 = complex of LOC25484780, Homologues of OsIAA11, IAA
Leads to: step 3

Step 3: Ubiquitination and degradation of cis-trans OsIAA11 conformer
Inputs: TIR1:IAA:cis-trans OsIAA11
Location: nucleoplasm

Members (3): LOC11420300, LOC25484639, LOC25484780

Name of the pathway: Lateral root initiation
Plant Reactome R-MTR-9030557; GO: lateral root development (GO:0048527)

Part of: Lateral root development